Pentose phosphate pathway in Cohnella faecalis

Class: Carbohydrate degradation. Proteins placed by automatic annotation (unreviewed entries).

Sub-pathway: D-glyceraldehyde 3-phosphate and beta-D-fructose 6-phosphate from D-ribose 5-phosphate and D-xylulose 5-phosphate (non-oxidative stage)
Step 2 of 3: transaldolase (EC 2.2.1.2). Genes: fsa (D3H35_01740, A0A398CVE0)
  D-sedoheptulose 7-phosphate + D-glyceraldehyde 3-phosphate = D-erythrose 4-phosphate + beta-D-fructose 6-phosphate [RHEA:17053]

Sub-pathway: D-ribulose 5-phosphate from D-glucose 6-phosphate (oxidative stage)
Step 1 of 3: glucose-6-phosphate dehydrogenase (NADP(+)) (EC 1.1.1.49); glucose-6-phosphate dehydrogenase [NAD(P)(+)] (EC 1.1.1.363). Genes: zwf (D3H35_01750, A0A398CSY5)
  D-glucose 6-phosphate + NADP(+) = 6-phospho-D-glucono-1,5-lactone + NADPH + H(+) [RHEA:15841]
Step 3 of 3: phosphogluconate dehydrogenase (NADP(+)-dependent, decarboxylating) (EC 1.1.1.44). Genes: D3H35_07015 (A0A398CPM5)
  6-phospho-D-gluconate + NADP(+) = D-ribulose 5-phosphate + CO2 + NADPH [RHEA:10116]
